EMBL GEMs Virgibacillus necropolis LMG 19488, a genome-scale metabolic model of Virgibacillus necropolis LMG 19488: subsystems with one or two reactions
The model file names no subsystems; reactions are grouped by the subsystem or pathway that their identifiers have in BiGG, VMH, KEGG or MetaCyc, so a group may be only a fragment of its pathway.

- 2-Oxoglutarate + H+ + Isochorismate → 2-Succinyl-6-hydroxy-2,4-cyclohexadiene-1-carboxylate + CO2 + Pyruvate in the cytosol. 2 succinyl 6 hydroxy 2 4 cyclohexadiene 1 carboxylate synthase (EC 2.2.1.9, 2.5.1.64, 4.1.1.71), encoded by WP_089531761.1.
Subsystem: Ubiquinone and other terpenoid-quinone biosynthesis

- Coenzyme A + 3-Oxoadipyl-CoA → Acetyl-CoA + Succinyl-CoA in the cytosol. 3-oxoadipyl-CoA thiolase (EC 2.3.1.174), encoded by WP_089532992.1 or WP_089533206.1 or WP_089533831.1.
Subsystem: Benzoate degradation

- 4-Aminobutanal + H2O + Nicotinamide adenine dinucleotide phosphate → 4-Aminobutanoate + 2 H+ + Nicotinamide adenine dinucleotide phosphate - reduced in the cytosol. 4-Aminobutyraldehyde:NAD+ oxidoreductase (EC 1.2.1.3), encoded by WP_089531552.1.
Subsystem: Urea cycle and metabolism of amino groups

- 5-Carboxymethyl-2-hydroxymuconate → 5-Carboxy-2-oxohept-3-enedioate in the cytosol. 5 carboxymethyl 2 hydroxymuconate delta isomerase (EC 5.3.3.10), no gene assigned.
- 2-Hydroxyhepta-2-4-dienedioate ⇌ 2-Oxohept-3-ene-1,7-dioate in the cytosol. 2-hydroxyhepta-2,4-diene-1,7-dioate isomerase, encoded by WP_089530155.1.
Subsystem: Tyrosine metabolism

- Coenzyme A + H2O → 2 H+ + Pantetheine 4'-phosphate + Adenosine 3',5'-bisphosphate in the cytosol. Acyl Carrier Protein Synthase (EC 3.6.1.-), encoded by WP_089530435.1.
- D-4'-Phosphopantothenate + CTP + L-Cysteine → N-((R)-4-Phosphopantothenoyl)-L-cysteine + CDP + H+ + Phosphate in the cytosol. Phosphopantothenate-cysteine ligase (EC 6.3.2.5), encoded by WP_089532667.1.
Subsystem: Vitamins and Cofactor Biosynthesis

- ATP + Coenzyme A + Propionate (n-C3:0) → AMP + Propanoyl-CoA + Diphosphate in the cytosol. Acetyl-CoA synthase (propionate) (EC 6.2.1.17), encoded by WP_089530347.1.
- ATP + Bicarbonate + Propanoyl-CoA → ADP + H+ + (S)-Methylmalonyl-CoA + Phosphate in the cytosol. Propionyl-CoA carboxylase (EC 6.4.1.3), encoded by WP_089532181.1 or WP_089532445.1 or (WP_089532181.1 and WP_089532448.1).
Subsystem: Propanoate metabolism

- Acetyl phosphate + H2O → Acetate + H+ + Phosphate in the cytosol. Acylphosphatase (2) (EC 3.6.1.7), encoded by WP_089532418.1.
Subsystem: Pyruvate Met

- DAMP + DATP ⇌ 2 DADP in the cytosol. Adenylate kinase (d form), encoded by WP_089530235.1.
- ATP + H+ + Sulfate → Adenosine 5'-phosphosulfate + Diphosphate in the cytosol. Sulfate adenylyltransferase (EC 2.7.7.4), encoded by WP_089533786.1.
Subsystem: Nucleotides

- 5-amino-1-(5-phospho-D-ribosyl)imidazole + ATP + CO2 + H2O → 5-amino-1-(5-phospho-D-ribosyl)imidazole-4-carboxylate + ADP + 2 H+ + Phosphate in the cytosol. Phosphoribosylaminoimidazole carboxylase  ATP dependent, encoded by WP_089534005.1 and WP_089534006.1.
Subsystem: Purine metabolism (De novo)

- 2-Oxoglutarate + D-Alanine ⇌ D-Glutamate + Pyruvate in the cytosol. D-alanine transaminase (EC 2.6.1.21), encoded by WP_089533651.1.
Subsystem: Stickland Reaction

- H+ + Nicotinamide adenine dinucleotide - reduced + Propanal ⇌ Nicotinamide adenine dinucleotide + 1-Propanol in the cytosol. Alcohol dehydrogenase Propanal (EC 1.1.1.202), encoded by WP_089532976.1.
- Coenzyme A + Nicotinamide adenine dinucleotide + Propanal ⇌ H+ + Nicotinamide adenine dinucleotide - reduced + Propanoyl-CoA in the cytosol. Methylmalonate-semialdehyde dehydrogenase (propanol) (EC 1.2.1.87), encoded by WP_089530988.1.
Subsystem: 1 2 Propanediol Catabolism

- Formaldehyde + H2O + Nicotinamide adenine dinucleotide → Formate + 2 H+ + Nicotinamide adenine dinucleotide - reduced in the cytosol. Aldehyde dehydrogenase  formaldehyde  NAD (EC 1.2.1.46), encoded by WP_089530189.1 or WP_089533093.1 or WP_089533186.1.
Subsystem: Redox Metabolism

- Chorismate + Ammonium → Anthranilate + H+ + H2O + Pyruvate in the cytosol. Anthranilate synthase 2 (EC 4.1.3.27), encoded by WP_089534212.1 and WP_089534213.1.
Subsystem: Phenylalanine, tyrosine and tryptophan biosynthesis

- ATP [cytosol] + H2O [cytosol] + L-Arginine [extracellular space] → ADP [cytosol] + L-Arginine [cytosol] + H+ [cytosol] + Phosphate [cytosol]. L-arginine transport via ABC system (EC 3.6.3.21), encoded by WP_089531781.1 and WP_089531934.1 and WP_089531935.1.
Subsystem: ATP-driven transport

- Betaine aldehyde + H2O + Nicotinamide adenine dinucleotide → Glycine betaine + 2 H+ + Nicotinamide adenine dinucleotide - reduced in the cytosol. Betaine-aldehyde dehydrogenase (EC 1.2.1.8), encoded by WP_089533055.1 or WP_089533093.1 or WP_089533272.1 or WP_089534255.1.
- Glycine + H+ + Lipoylprotein → CO2 + S Aminomethyldihydrolipoylprotein in the cytosol. Glycine-cleavage complex (EC 1.4.4.2), encoded by WP_089532104.1 and WP_089532105.1.
Subsystem: Glycine, serine and threonine metabolism

- Betaine aldehyde + H2O + Nicotinamide adenine dinucleotide phosphate → Glycine betaine + 2 H+ + Nicotinamide adenine dinucleotide phosphate - reduced in the cytosol. Betaine-aldehyde dehydrogenase (EC 1.2.1.8), encoded by WP_089533055.1 or WP_089533093.1 or WP_089533272.1.
- H2O + Choline sulfate → Choline + H+ + Sulfate in the cytosol. CHOLINE-SULFATASE-RXN (EC 3.1.6.6), encoded by WP_089533218.1.
Subsystem: Alternate Carbon and Nitrogen source, Amines and Polyamines Metabolism

- H2O + Nicotinamide adenine dinucleotide + Benzaldehyde → 2 H+ + Nicotinamide adenine dinucleotide - reduced + Benzoate in the cytosol. Benzaldehyde dehydrogenase (EC 1.2.1.29), encoded by WP_089533093.1.
- H2O + Nicotinamide adenine dinucleotide + 4-Hydroxybenzaldehyde → 4-Hydroxybenzoate + 2 H+ + Nicotinamide adenine dinucleotide - reduced in the cytosol. VNDH 2 (EC 1.2.1.64), encoded by WP_089533093.1.
Subsystem: Aromatic Compound degradation

- Phosphate + Cellobiose ⇌ D-Glucose 1-phosphate + D-Glucose in the cytosol. Cellobiose phosphorylase (EC 2.4.1.20), encoded by WP_089533220.1.
Subsystem: Cellulose Metabolism

- Choline + Nicotinamide adenine dinucleotide → Betaine aldehyde + H+ + Nicotinamide adenine dinucleotide - reduced in the cytosol. Choline dehydrogenase (EC 1.1.1.1), encoded by WP_089530427.1 or WP_089531012.1 or WP_089532976.1.
- D-Alanine + H2O + O2 → Hydrogen peroxide + Ammonium + Pyruvate in the cytosol. D amino acid oxidase (EC 1.4.3.3), encoded by WP_089531409.1.
Subsystem: Other Amino Acid Metabolism

- 2-Dehydro-3-deoxy-D-gluconate [extracellular space] + H+ [extracellular space] ⇌ 2-Dehydro-3-deoxy-D-gluconate [cytosol] + H+ [cytosol]. 2-dehydro-3-deoxy-D-gluconate transport via proton symport, reversible, encoded by WP_089531125.1.
- H+ [extracellular space] + D-Sorbitol [extracellular space] → H+ [cytosol] + D-Sorbitol [cytosol]. D sorbitol transport in via proton symport, encoded by WP_089533700.1.
Subsystem: Secondary transporters

- Dihydroneopterin → Glycolaldehyde + 2 Amino 4 hydroxy 6 hydroxymethyl 7 8 dihydropteridine in the cytosol. Dihydroneopterin aldolase, encoded by WP_089530287.1.
- 4-Aminobenzoate + 2 Amino 4 hydroxy 6 hydroxymethyl 7 8 dihydropteridine → Dihydropteroate + H2O in the cytosol. Dihydropteroate synthase, encoded by WP_089530288.1.
Subsystem: Folate biosynthesis

- Coenzyme A + 2 H2O + 1,2-Dihydroxy-1,2-dihydrophenylacetyl-CoA → (3S)-3-Hydroxyadipyl-CoA + Acetyl-CoA + H+ + H2 in the cytosol. 1,2-Dihydroxy-1,2-dihydrophenylacetyl-CoA Hydratase/Isomerase/Ketothiolase complex, no gene assigned.
Subsystem: Phenylacetyl-CoA pathway

- GTP + 3 H2O → Formate + 2 H+ + Diphosphate + 2 5 Diamino 6 hydroxy 4 5 phosphoribosylamino pyrimidine in the cytosol. GTP cyclohydrolase II, encoded by WP_089533926.1.
- H+ + H2O + 2 5 Diamino 6 hydroxy 4 5 phosphoribosylamino pyrimidine → 5-Amino-6-(5'-phosphoribosylamino)uracil + Ammonium in the cytosol. Diaminohydroxyphosphoribosylaminopyrimidine deaminase, encoded by WP_089533928.1.
Subsystem: Riboflavin metabolism

- Decanoyl-ACP (n-C10:0ACP) + 3 H+ + Malonyl-[acyl-carrier protein] + 2 Nicotinamide adenine dinucleotide phosphate - reduced → Acyl carrier protein + CO2 + Dodecanoyl-ACP (n-C12:0ACP) + H2O + 2 Nicotinamide adenine dinucleotide phosphate in the cytosol. Fatty acid biosynthesis (n-C12:0), no gene assigned.
Subsystem: Fatty acid synthesis

- D-Fructose 1-phosphate ⇌ Dihydroxyacetone phosphate + D-Glyceraldehyde in the cytosol. D Fructose 1 phosphate D glyceraldehyde 3 phosphate lyase (EC 4.1.2.13), encoded by WP_089530613.1.
- Nicotinamide adenine dinucleotide + D-Sorbitol → D-Fructose + H+ + Nicotinamide adenine dinucleotide - reduced in the cytosol. D sorbitol dehydrogenase  D fructose producing (EC 1.1.1.15), encoded by WP_089531063.1 or WP_089531422.1 or WP_089531424.1.
Subsystem: Fructose and mannose metabolism

- Formate + Nicotinamide adenine dinucleotide → CO2 + Nicotinamide adenine dinucleotide - reduced in the cytosol. Formate dehydrogenase (EC 1.2.1.2), encoded by WP_089531263.1 and WP_089532800.1.
Subsystem: Methane metabolism

- 2 Fe3+ [extracellular space] + Ubiquinol [cytosol] → 2 Fe2+ [extracellular space] + 2 H+ [extracellular space] + Ubiquinone [cytosol]. Quinon:iron(III) oxidoreductase, no gene assigned.
- 2 H2 + Nicotinamide adenine dinucleotide phosphate + Ferredoxin (oxidized form 4:2) ⇌ 3 H+ + Nicotinamide adenine dinucleotide phosphate - reduced + Ferredoxin (reduced form 4:2) in the cytosol. Ferredoxin NADPH linked hydrogenase, no gene assigned.
Subsystem: Energy Metabolism

- Flavin adenine dinucleotide oxidized [cytosol] + D-Gluconate [periplasm] ⇌ Flavin adenine dinucleotide reduced [cytosol] + 2-Dehydro-D-gluconate [periplasm]. GADktpp (EC 1.1.99.3), no gene assigned.
Subsystem: Glycolysis

- 5,6,7,8-Tetrahydrofolate + S Aminomethyldihydrolipoylprotein → 5,10-Methylenetetrahydrofolate + Ammonium + Dihydrolipolprotein in the cytosol. Glycine cleavage complex (EC 2.1.2.10), encoded by WP_089532103.1 or (WP_089531683.1 and WP_089532103.1).
Subsystem: One carbon pool by folate

- 1124 H2O + Glycogen (n=1500 repeat units) (glc alpha 1,4/6 glc) → 750 D-Glucose + 375 Maltose in the extracellular space. Glycogen hydrolysis by samylases, encoded by WP_089533539.1.
Subsystem: Glycogen Metabolism

- (R)-S-Lactoylglutathione ⇌ Reduced glutathione + Methylglyoxal in the cytosol. Glyoxalase I; Ni-dependent (EC 4.4.1.5), no gene assigned.
Subsystem: Calvin cycle/Pentose phosphate pathway

- 2 Reduced glutathione + Hydrogen peroxide → Oxidized glutathione + 2 H2O in the cytosol. Glutathione peridoxase (EC 1.11.1.9), encoded by WP_089534154.1.
Subsystem: Glutathione metabolism

- 3-hydroxycinnamic acid [extracellular space] + H+ [extracellular space] ⇌ 3-hydroxycinnamic acid [cytosol] + H+ [cytosol]. 3-hydroxycinnamic acid transport via proton symport, reversible, no gene assigned.
Subsystem: Putative Transporters

- Hydroxymethylglutaryl CoA → Acetoacetate + Acetyl-CoA in the cytosol. Hydroxymethylglutaryl-CoA lyase (EC 4.1.3.4), encoded by WP_089531307.1 or WP_089532447.1.
Subsystem: Terpenoid backbone biosynthesis

- Butanoyl-CoA ⇌ Isobutyryl-CoA in the cytosol. Isobutyryl-CoA mutase (EC 5.4.99.13), encoded by WP_089532179.1 and WP_089532180.1.
- Myo-Inositol + Nicotinamide adenine dinucleotide → H+ + Nicotinamide adenine dinucleotide - reduced + 2-Inosose in the cytosol. Inositol 2-dehydrogenase (EC 1.1.1.18), encoded by WP_089531182.1 or WP_089531453.1.
Subsystem: Central Metabolism

- Potassium [cytosol] + H+ [extracellular space] → H+ [cytosol] + Potassium [extracellular space]. Potassium transport out via proton antiport, encoded by WP_089531701.1 or WP_089531704.1 or WP_089531706.1 or WP_089531707.1 or WP_089532009.1 or WP_089532467.1.
Subsystem: Channel-type facilitator

- H2O + Maltose → 2 D-Glucose in the cytosol. Alpha glucosidase (EC 3.2.1.20), encoded by WP_089533539.1.
Subsystem: Starch and sucrose metabolism

- H+ + Nicotinamide adenine dinucleotide phosphate - reduced + 0.5 O2 → H2O + Nicotinamide adenine dinucleotide phosphate in the cytosol. Mehler reaction (EC 1.6.3.2), encoded by WP_089533425.1.
Subsystem: Photosynthesis

- D-Glucose 6-phosphate → 1D-myo-Inositol 1-phosphate in the cytosol. Myo Inositol 1 phosphate synthase (EC 5.5.1.4), encoded by WP_089533095.1.
Subsystem: Inositol phosphate metabolism

- Coenzyme A + Malonate semialdehyde + Nicotinamide adenine dinucleotide → Acetyl-CoA + CO2 + Nicotinamide adenine dinucleotide - reduced in the cytosol. Methylmalonate-semialdehyde dehydrogenase (malonic semialdehyde) (EC 1.2.1.27), encoded by WP_089530988.1.
Subsystem: Inositol Metabolism

- ATP + Deamino-NAD+ + L-Glutamine + H2O → AMP + L-Glutamate + H+ + Nicotinamide adenine dinucleotide + Diphosphate in the cytosol. Nicotinate-mononucleotide adenylyltransferase (EC 6.3.5.1), encoded by WP_089531964.1.
- Phosphate + N Ribosylnicotinamide C11H15N2O5 ⇌ H+ + Nicotinamide + Alpha-D-Ribose 1-phosphate in the cytosol. Purine nucleoside phosphorylase (EC 2.4.2.1), encoded by WP_089531739.1 or WP_089532308.1.
Subsystem: NAD Metabolism

- H+ + Nicotinate + 5-Phospho-alpha-D-ribose 1-diphosphate → Nicotinate D-ribonucleotide + Diphosphate in the cytosol. NAPRTase (EC 2.4.2.11), encoded by WP_089531921.1.
Subsystem: Nicotinate and nicotinamide metabolism

- ATP + H2O → ADP + H+ + Phosphate in the cytosol. Nucleoside-triphosphatase (ATP) (EC 3.6.4.9), encoded by WP_089530292.1 or WP_089532033.1 or WP_089532662.1.
- ATP + H2O → ADP + H+ + Phosphate in the cytosol. ATP maintenance requirement (EC 3.6.1.15, 3.6.1.3, 3.6.1.5), spontaneous (no gene).
Subsystem: Biomass and maintenance functions

- H2 + O2 + Phenylacetyl-CoA → 1,2-Dihydroxy-1,2-dihydrophenylacetyl-CoA in the cytosol. Phenylacetyl-CoA oxygenase/reductase, no gene assigned.
Subsystem: Phenylalanine metabolism

- O2 + Pyridoxine → Hydrogen peroxide + Pyridoxal in the cytosol. Pyridoxine oxidase (EC 1.4.3.5), no gene assigned.
Subsystem: Vitamin B6 metabolism

- Pyruvate + L-Serine ⇌ L-Alanine + Hydroxypyruvate in the cytosol. Serine-pyruvate aminotransferase (EC 2.6.1.51), encoded by WP_089532881.1.
Subsystem: Alanine, aspartate and glutamate metabolism

- H+ + Nicotinamide adenine dinucleotide phosphate - reduced + Succinyl-CoA ⇌ Coenzyme A + Nicotinamide adenine dinucleotide phosphate + Succinic semialdehyde in the cytosol. Succinyl-coA reductase (NADPH) (EC 1.2.1.76), encoded by WP_089532924.1.
Subsystem: Oxidoreduction of electron transfer metabolites

- ATP [cytosol] + H2O [cytosol] + Succinate [extracellular space] → ADP [cytosol] + H+ [cytosol] + Phosphate [cytosol] + Succinate [cytosol]. Succinate transport via ABC system, encoded by WP_089530880.1.
Subsystem: SUCC transport

- Hydrogen peroxide + Reduced thioredoxin → 2 H2O + Oxidized thioredoxin in the cytosol. Hydrogen peroxide reductase (thioredoxin) (EC 1.11.1.16), encoded by (WP_089531912.1 and WP_089533861.1) or (WP_089532763.1 and WP_089534109.1) or (WP_089533568.1 and WP_089533861.1) or (WP_089533861.1 and WP_089534109.1).
Subsystem: Cofactor and Prosthetic Group Metabolism

- L-Allo-threonine → Acetaldehyde + Glycine in the cytosol. L-allo-Threonine Aldolase (EC 4.1.2.5), encoded by WP_089531650.1.
- L-Threonine → Acetaldehyde + Glycine in the cytosol. Threonine aldolase (EC 4.1.2.5), encoded by WP_089531650.1.
Subsystem: Glycine, serine, alanine, and threonine metabolism

- H2O + Thiamin → 4-Amino-5-hydroxymethyl-2-methylpyrimidine + 4-Methyl-5-(2-hydroxyethyl)-thiazole + H+ in the cytosol. Thiaminase (EC 3.5.99.2), encoded by WP_089530125.1.
Subsystem: Thiamine metabolism

- 2-Oxoglutarate + L-Tryptophan ⇌ L-Glutamate + Indolepyruvate in the cytosol. Tryptophan transaminase (EC 2.6.1.27), encoded by WP_089530754.1 or WP_089532254.1.
Subsystem: Tryptophan metabolism

- H2O + UDP-N-acetyl-D-glucosamine → N-Acetyl-D-mannosamine + H+ + UDP in the cytosol. UDP-N-acetyl-D-glucosamine 2-epimerase (Hydrolysis) (EC 5.1.3.7), encoded by WP_089530634.1 or WP_089531174.1.
Subsystem: Aminosugar metabolism

- 2 H+ + H2O + Urea → CO2 + 2 Ammonium in the cytosol. Urease (EC 3.5.1.5), encoded by WP_089533944.1 and WP_089533945.1 and WP_089533946.1 and WP_089533947.1 and WP_089533948.1 and WP_089533949.1 and WP_089533950.1.
Subsystem: UREA CYCLE